# Protein homeostasis > ubiquitin-proteasome system > ubiquitin-fold protein conjugation > Cullin-based ubiquitylation complexes > CUL4-DDB1 E3 ubiquitin ligase complexes > substrate adaptor activities > COP1-SPA substrate adaptor subcomplex > component COP1

Organism: Daucus carota
Source: MapMan bin assignment (PLAZA 5.0)

Genes assigned to this bin (3):
- DCAR_000480
- DCAR_004829
- DCAR_012918

Identifier: 19.2.2.8.3.4.4.1
Parent bin: Protein homeostasis > ubiquitin-proteasome system > ubiquitin-fold protein conjugation > Cullin-based ubiquitylation complexes > CUL4-DDB1 E3 ubiquitin ligase complexes > substrate adaptor activities > COP1-SPA substrate adaptor subcomplex
